Organism: Lotus japonicus
Source: MapMan bin assignment (PLAZA 5.0)

Genes assigned to this bin (2):
- Lj3g0003624
- Lj3g0019333

MapMan bin: Photosynthesis > photophosphorylation > photosystem II > PS-II complex > component PsbTn
Identifier: 1.1.1.2.10
Parent bin: Photosynthesis > photophosphorylation > photosystem II > PS-II complex
